PpGpp biosynthesis in Halothermothrix orenii H 168

Class: Purine metabolism. Proteins placed by automatic annotation (unreviewed entries).

Sub-pathway: ppGpp from GTP
Step 1 of 2: GTP diphosphokinase (EC 2.7.6.5). Genes: Hore_12190 (B8CXF0)
  GTP + ATP = guanosine 3'-diphosphate 5'-triphosphate + AMP [RHEA:22088]
